MapMan bin: External stimuli response > temperature > sensing and signalling > transcriptional coactivator (HEMERA)
Species: Ceratophyllum demersum
Database: MapMan bin assignment (PLAZA 5.0)
Identifier: 26.4.1.3
Parent bin: External stimuli response > temperature > sensing and signalling

Genes assigned to this bin (1):
- CDE01G0059
